# Pyrimidine metabolism - Massilia oculi
KEGG pathway mtim00240
Organism: Massilia oculi (Prokaryotes > Bacteria > Betaproteobacteria > Massilia)
The steps and any description are KEGG's general ones. This genome's genes are matched to them by orthology.
Class: Metabolism > Nucleotide metabolism

Pyrimidine deoxyribonucleotide biosynthesis, UDP => dTTP (module M00938, complete in this genome)
Step 1: UDP => dUDP. dUDP + Thioredoxin disulfide + H2O <=> Thioredoxin + UDP (R02018, EC 1.17.4.1). Catalysed by ribonucleoside-diphosphate reductase alpha chain: DIR46_17065; ribonucleoside-diphosphate reductase beta chain: DIR46_17070.
Step 2: dUDP <=> dUTP. ATP + dUDP <=> ADP + dUTP (R02331, EC 2.7.4.6). Catalysed by nucleoside-diphosphate kinase: DIR46_20940.
Step 3: dUTP => dUMP. dUTP + H2O <=> dUMP + Diphosphate (R02100, EC 3.6.1.23). Catalysed by dUTP diphosphatase: DIR46_19005.
Step 4: dUMP => dTMP. dUMP + 5,10-Methylenetetrahydrofolate <=> Dihydrofolate + dTMP (R02101, EC 2.1.1.45). Catalysed by thymidylate synthase: DIR46_01510.
Step 5: dTMP => dTDP. ATP + dTMP <=> ADP + dTDP (R02094, EC 2.7.4.9). Catalysed by dTMP kinase: DIR46_00950.
Step 6: dTDP <=> dTTP. ATP + dTDP <=> ADP + dTTP (R02093, EC 2.7.4.6). Catalysed by nucleoside-diphosphate kinase: DIR46_20940.

Pyrimidine ribonucleotide biosynthesis, UMP => UDP/UTP,CDP/CTP (module M00052, complete in this genome)
Step 1: UMP <=> UDP. ATP + UMP <=> ADP + UDP (R00158, EC 2.7.4.22). Catalysed by uridylate kinase: DIR46_24410.
Step 2: UDP <=> UTP. ATP + UDP <=> ADP + UTP (R00156, EC 2.7.4.6). Catalysed by nucleoside-diphosphate kinase: DIR46_20940.
Step 3: UTP => CTP. ATP + UTP + Ammonia <=> ADP + Orthophosphate + CTP (R00571, EC 6.3.4.2). Catalysed by CTP synthase: pyrG (DIR46_20055). Alternatively: ATP + UTP + L-Glutamine + H2O <=> ADP + Orthophosphate + CTP + L-Glutamate (R00573, EC 6.3.4.2). Catalysed by CTP synthase: pyrG.
Step 4: CTP <=> CDP. ATP + CDP <=> ADP + CTP (R00570, EC 2.7.4.6). Catalysed by nucleoside-diphosphate kinase: DIR46_20940.

Deoxyribonucleotide biosynthesis, ADP/GDP/CDP/UDP => dATP/dGTP/dCTP/dUTP (module M00053, complete in this genome)
Step 1: ADP => dADP. dADP + Thioredoxin disulfide + H2O <=> Thioredoxin + ADP (R02017, EC 1.17.4.1). Catalysed by ribonucleoside-diphosphate reductase alpha chain: DIR46_17065; ribonucleoside-diphosphate reductase beta chain: DIR46_17070.
Step 2: dADP => dATP. ATP + dADP <=> ADP + dATP (R01137, EC 2.7.4.6). Catalysed by nucleoside-diphosphate kinase: DIR46_20940.
Step 3: New starting compound: GDP => dGDP. dGDP + Thioredoxin disulfide + H2O <=> GDP + Thioredoxin (R02019, EC 1.17.4.1). Catalysed by ribonucleoside-diphosphate reductase alpha chain: DIR46_17065; ribonucleoside-diphosphate reductase beta chain: DIR46_17070.
Step 4: dGDP => dGTP. ATP + dGDP <=> ADP + dGTP (R01857, EC 2.7.4.6). Catalysed by nucleoside-diphosphate kinase: DIR46_20940.
Step 5: New starting compound: CDP => dCDP. dCDP + Thioredoxin disulfide + H2O <=> Thioredoxin + CDP (R02024, EC 1.17.4.1). Catalysed by ribonucleoside-diphosphate reductase alpha chain: DIR46_17065; ribonucleoside-diphosphate reductase beta chain: DIR46_17070.
Step 6: dCDP <=> dCTP. ATP + dCDP <=> ADP + dCTP (R02326, EC 2.7.4.6). Catalysed by nucleoside-diphosphate kinase: DIR46_20940.
Step 7: New starting compound: UDP => dUDP. Reaction R02018 (DIR46_17065, DIR46_17070), as in step 1 of module M00938.
Step 8: dUDP <=> dUTP. Reaction R02331 (DIR46_20940), as in step 2 of module M00938.

De novo pyrimidine biosynthesis, glutamine (+ PRPP) => UMP (module M00051, partly present)
Step 1: L-Glutamine => Carbamoyl phosphate. 2 ATP + L-Glutamine + HCO3- + H2O <=> 2 ADP + Orthophosphate + L-Glutamate + Carbamoyl phosphate (R00575, EC 6.3.5.5). Catalysed by carbamoyl-phosphate synthase large subunit: carB (DIR46_03670); carbamoyl-phosphate synthase small subunit: DIR46_03675.
Step 2: Carbamoyl phosphate => N-Carbamoyl-L-aspartate. Carbamoyl phosphate + L-Aspartate <=> Orthophosphate + N-Carbamoyl-L-aspartate (R01397, EC 2.1.3.2). Catalysed by aspartate carbamoyltransferase catalytic subunit: pyrB (DIR46_17260).
Step 3: N-Carbamoyl-L-aspartate <=> (S)-Dihydroorotate. (S)-Dihydroorotate + H2O <=> N-Carbamoyl-L-aspartate (R01993, EC 3.5.2.3). Catalysed by dihydroorotase: DIR46_15265, DIR46_17265.
Step 4: (S)-Dihydroorotate <=> Orotate. (S)-Dihydroorotate + Quinone <=> Orotate + Hydroquinone (R01868, EC 1.3.5.2). Catalysed by dihydroorotate dehydrogenase: DIR46_18950.
Step 5: Orotate + 5-Phospho-alpha-D-ribose 1-diphosphate <=> Orotidine 5'-phosphate. Orotidine 5'-phosphate + Diphosphate <=> Orotate + 5-Phospho-alpha-D-ribose 1-diphosphate (R01870, EC 2.4.2.10). Catalysed by orotate phosphoribosyltransferase: DIR46_10045.
Step 6: Orotidine 5'-phosphate => UMP. Orotidine 5'-phosphate <=> UMP + CO2 (R00965, EC 4.1.1.23). Catalysed by orotidine-5'-phosphate decarboxylase: pyrF (DIR46_06655).

Further reactions
- Uracil <=> 5,6-Dihydrouracil. 5,6-Dihydrouracil + NAD+ <=> Uracil + NADH + H+ (R00977, EC 1.3.1.1). Catalysed by dihydropyrimidine dehydrogenase (NAD+) subunit PreT: DIR46_08495.
- 3-Ureidopropionate => beta-Alanine. 3-Ureidopropionate + H2O <=> beta-Alanine + CO2 + Ammonia (R00905, EC 3.5.1.6). Catalysed by beta-ureidopropionase / N-carbamoyl-L-amino-acid hydrolase: DIR46_08485.
- Thymine <=> (R)-5,6-Dihydrothymine. (R)-5,6-Dihydrothymine + NAD+ <=> Thymine + NADH + H+ (R11026, EC 1.3.1.1). Catalysed by dihydropyrimidine dehydrogenase (NAD+) subunit PreT: DIR46_08495.
- (R)-3-Ureidoisobutyrate => (R)-3-Amino-2-methylpropanoate. (R)-3-Ureidoisobutyrate + H2O <=> (R)-3-Amino-2-methylpropanoate + CO2 + Ammonia (R04666, EC 3.5.1.6). Catalysed by beta-ureidopropionase / N-carbamoyl-L-amino-acid hydrolase: DIR46_08485.
- 3-Oxopropanoate => 3-Hydroxypropanoate. 3-Hydroxypropanoate + NADP+ <=> 3-Oxopropanoate + NADPH + H+ (R09289, EC 1.1.1.-). Catalysed by 3-hydroxy acid dehydrogenase / malonic semialdehyde reductase: DIR46_04995.
- Uracil => UMP. UMP + Diphosphate <=> Uracil + 5-Phospho-alpha-D-ribose 1-diphosphate (R00966, EC 2.4.2.9). Catalysed by uracil phosphoribosyltransferase: DIR46_01415; pyrimidine operon attenuation protein / uracil phosphoribosyltransferase: DIR46_17255.
- UMP => Uridine. UMP + H2O <=> Uridine + Orthophosphate (R00963, EC 3.1.3.5). Catalysed by 5'-nucleotidase: DIR46_01855, DIR46_08700; 5'/3'-nucleotidase: DIR46_20905.
- Uridine => UMP. ATP + Uridine <=> ADP + UMP (R00964, EC 2.7.1.48). Catalysed by uridine kinase: DIR46_00720.
- UMP => Uracil. UMP + H2O <=> Uracil + D-Ribose 5-phosphate (R12955, EC 3.2.2.10). Catalysed by pyrimidine/purine-5'-nucleotide nucleosidase: DIR46_01790.
- Uridine => UMP. UTP + Uridine <=> UDP + UMP (R00967). Catalysed by uridine kinase: DIR46_00720.
- Uridine => UMP. GTP + Uridine <=> GDP + UMP (R00968, EC 2.7.1.48). Catalysed by uridine kinase: DIR46_00720.
- Uridine => UMP. ITP + Uridine <=> IDP + UMP (R00970). Catalysed by uridine kinase: DIR46_00720.
- Uridine => UMP. dGTP + Uridine <=> dGDP + UMP (R01880). Catalysed by uridine kinase: DIR46_00720.
- Uridine => UMP. dTTP + Uridine <=> dTDP + UMP (R02097). Catalysed by uridine kinase: DIR46_00720.
- Uridine => UMP. dCTP + Uridine <=> dCDP + UMP (R02327). Catalysed by uridine kinase: DIR46_00720.
- Uridine => UMP. dUTP + Uridine <=> dUDP + UMP (R02332). Catalysed by uridine kinase: DIR46_00720.
- dUMP => dUDP. ATP + dUMP <=> ADP + dUDP (R02098, EC 2.7.4.9). Catalysed by dTMP kinase: DIR46_00950.
- dUMP => Deoxyuridine. dUMP + H2O <=> Deoxyuridine + Orthophosphate (R02102, EC 3.1.3.5, 3.1.3.89). Catalysed by 5'-nucleotidase: DIR46_01855, DIR46_08700; 5'/3'-nucleotidase: DIR46_20905; 5'-nucleotidase: DIR46_23770.
- Deoxyuridine => dUMP. ATP + Deoxyuridine <=> ADP + dUMP (R02099, EC 2.7.1.21). Catalysed by thymidine kinase: DIR46_02115.
- Deoxyuridine <=> Uracil. Deoxyuridine + Orthophosphate <=> Uracil + 2-Deoxy-D-ribose 1-phosphate (R02484, EC 2.4.2.4). Catalysed by thymidine phosphorylase: deoA (DIR46_08560).
- dTMP => Thymidine. dTMP + H2O <=> Thymidine + Orthophosphate (R01569, EC 3.1.3.5, 3.1.3.89). Catalysed by 5'-nucleotidase: DIR46_01855, DIR46_08700; 5'/3'-nucleotidase: DIR46_20905; 5'-nucleotidase: DIR46_23770.
- Thymidine => dTMP. ATP + Thymidine <=> ADP + dTMP (R01567, EC 2.7.1.21). Catalysed by thymidine kinase: DIR46_02115.
- dTMP => Thymine. dTMP + H2O <=> Thymine + 2-Deoxy-D-ribose 1-phosphate (R12956, EC 3.2.2.10). Catalysed by pyrimidine/purine-5'-nucleotide nucleosidase: DIR46_01790.
- Thymidine <=> Thymine + 2-Deoxy-D-ribose 1-phosphate. Thymidine + Orthophosphate <=> Thymine + 2-Deoxy-D-ribose 1-phosphate (R01570, EC 2.4.2.4). Catalysed by thymidine phosphorylase: deoA.
- dTTP => dTMP. dTTP + H2O <=> dTMP + Diphosphate (R11323, EC 3.6.1.-). Catalysed by nucleoside triphosphate pyrophosphatase: DIR46_17920.
- UTP => UMP. UTP + H2O <=> UMP + Diphosphate (R00662, EC 3.6.1.-). Catalysed by nucleoside triphosphate pyrophosphatase: DIR46_17920; UTP pyrophosphatase: DIR46_04480.
- CTP => CMP. CTP + H2O <=> CMP + Diphosphate (R00515, EC 3.6.1.-). Catalysed by nucleoside triphosphate pyrophosphatase: DIR46_17920.
- CMP => Cytosine. CMP + H2O <=> Cytosine + D-Ribose 5-phosphate (R00510, EC 3.2.2.10). Catalysed by pyrimidine/purine-5'-nucleotide nucleosidase: DIR46_01790.
- Cytosine => Uracil. Cytosine + H2O <=> Uracil + Ammonia (R00974, EC 3.5.4.1). Catalysed by cytosine/creatinine deaminase: DIR46_18380.
- Cytidine => CMP. ATP + Cytidine <=> ADP + CMP (R00513, EC 2.7.1.48). Catalysed by uridine kinase: DIR46_00720.
- CMP => Cytidine. CMP + H2O <=> Cytidine + Orthophosphate (R00511, EC 3.1.3.5). Catalysed by 5'-nucleotidase: DIR46_01855, DIR46_08700; 5'/3'-nucleotidase: DIR46_20905.
- Cytidine => CMP. UTP + Cytidine <=> UDP + CMP (R00516). Catalysed by uridine kinase: DIR46_00720.
- CMP <=> CDP. ATP + CMP <=> ADP + CDP (R00512, EC 2.7.4.25). Catalysed by CMP/dCMP kinase: DIR46_06150.
- dCMP => Deoxycytidine. dCMP + H2O <=> Deoxycytidine + Orthophosphate (R01664, EC 3.1.3.5, 3.1.3.89). Catalysed by 5'-nucleotidase: DIR46_01855, DIR46_08700; 5'/3'-nucleotidase: DIR46_20905; 5'-nucleotidase: DIR46_23770.
- dCMP <=> dCDP. ATP + dCMP <=> ADP + dCDP (R01665, EC 2.7.4.25). Catalysed by CMP/dCMP kinase: DIR46_06150.
- 2'-Deoxy-5-hydroxymethylcytidine-5'-diphosphate => 2'-Deoxy-5-hydroxymethylcytidine-5'-triphosphate. 2'-Deoxy-5-hydroxymethylcytidine-5'-diphosphate + ATP <=> 2'-Deoxy-5-hydroxymethylcytidine-5'-triphosphate + ADP (R00139, EC 2.7.4.6). Catalysed by nucleoside-diphosphate kinase: DIR46_20940.
- Deoxycytidine => Deoxyuridine. Deoxycytidine + H2O <=> Deoxyuridine + Ammonia (R02485, EC 3.5.4.5). Catalysed by cytidine deaminase: DIR46_08555.
- dCTP => dUTP. dCTP + H2O <=> dUTP + Ammonia (R02325, EC 3.5.4.13). Catalysed by dCTP deaminase: DIR46_01535.
- Cytidine => CMP. GTP + Cytidine <=> GDP + CMP (R00517, EC 2.7.1.48). Catalysed by uridine kinase: DIR46_00720.
- Cytidine => CMP. dATP + Cytidine <=> dADP + CMP (R01548). Catalysed by uridine kinase: DIR46_00720.
- Cytidine => Uridine. Cytidine + H2O <=> Uridine + Ammonia (R01878, EC 3.5.4.5). Catalysed by cytidine deaminase: DIR46_08555.
- Cytidine => CMP. dGTP + Cytidine <=> dGDP + CMP (R02091). Catalysed by uridine kinase: DIR46_00720.
- Cytidine => CMP. dCTP + Cytidine <=> dCDP + CMP (R02371). Catalysed by uridine kinase: DIR46_00720.
- Cytidine => CMP. dUTP + Cytidine <=> dUDP + CMP (R02372). Catalysed by uridine kinase: DIR46_00720.
- 5-Methylcytosine => Thymine. 5-Methylcytosine + H2O <=> Thymine + Ammonia (R01411, EC 3.5.4.1). Catalysed by cytosine/creatinine deaminase: DIR46_18380.
- 2',3'-Cyclic UMP => 3'-UMP. 2',3'-Cyclic UMP + H2O <=> 3'-UMP (R03538, EC 3.1.4.16). Catalysed by 2',3'-cyclic-nucleotide 2'-phosphodiesterase / 3'-nucleotidase: DIR46_01770.
- 3'-UMP => Uridine. 3'-UMP + H2O <=> Uridine + Orthophosphate (R01877, EC 3.1.3.6). Catalysed by 2',3'-cyclic-nucleotide 2'-phosphodiesterase / 3'-nucleotidase: DIR46_01770; 5'/3'-nucleotidase: DIR46_20905.
- 2',3'-Cyclic CMP => 3'-CMP. 2',3'-Cyclic CMP + H2O <=> 3'-CMP (R03929, EC 3.1.4.16). Catalysed by 2',3'-cyclic-nucleotide 2'-phosphodiesterase / 3'-nucleotidase: DIR46_01770.
- 3'-CMP => Cytidine. 3'-CMP + H2O <=> Cytidine + Orthophosphate (R02370, EC 3.1.3.6). Catalysed by 2',3'-cyclic-nucleotide 2'-phosphodiesterase / 3'-nucleotidase: DIR46_01770; 5'/3'-nucleotidase: DIR46_20905.

Compounds on the reference map, across all species
UDP; DNA; RNA; CMP; CTP; L-Glutamine; UTP; Urea; beta-Alanine; UMP; Uracil; CDP; 5-Phospho-alpha-D-ribose 1-diphosphate; Carbamoyl phosphate; Thymine; Thymidine; 3-Oxopropanoate; dCMP; Orotate; Uridine; (S)-Dihydroorotate; dTDP; dTMP; dUMP; Cytosine; Malonate; 5,6-Dihydrouracil; N-Carbamoyl-L-aspartate; dCTP; dTTP; dUTP; Cytidine; Deoxyuridine; 2-Deoxy-D-ribose 1-phosphate; dCDP; Barbiturate; Deoxycytidine; 3',5'-Cyclic CMP; 3-Hydroxypropanoate; Orotidine 5'-phosphate; Pseudouridine 5'-phosphate; (R)-3-Amino-2-methylpropanoate; dUDP; 3'-UMP; Carbamate; Pseudouridine; Methylmalonate; 2',3'-Cyclic CMP; 2',3'-Cyclic UMP; 5-Methylcytosine; 3-Ureidopropionate; 5-Hydroxymethyldeoxycytidylate; 5-Methylbarbiturate; 3'-CMP; P1,P4-Bis(5'-uridyl) tetraphosphate; 2'-Deoxy-5-hydroxymethylcytidine-5'-diphosphate; 2'-Deoxy-5-hydroxymethylcytidine-5'-triphosphate; 3-Oxo-3-ureidopropanoate; (Z)-3-Ureidoacrylate peracid; (Z)-3-Peroxyaminoacrylate; Aminoacrylate; Ureidoacrylate; 3-Oxo-3-ureidoisobutyrate; (R)-5,6-Dihydrothymine; (R)-3-Ureidoisobutyrate; 3',5'-Cyclic UMP

Modules complete in this genome
- Pyrimidine ribonucleotide biosynthesis, UMP => UDP/UTP,CDP/CTP (M00052)
- Deoxyribonucleotide biosynthesis, ADP/GDP/CDP/UDP => dATP/dGTP/dCTP/dUTP (M00053)
- Pyrimidine deoxyribonucleotide biosynthesis, UDP => dTTP (M00938)

Related pathways
- Pentose phosphate pathway; Arginine biosynthesis; Alanine, aspartate and glutamate metabolism; Valine, leucine and isoleucine degradation; beta-Alanine metabolism
